L-leucine biosynthesis in Solitalea longa

Class: Amino-acid biosynthesis. Proteins placed by automatic annotation (unreviewed entries).

Sub-pathway: L-leucine from 3-methyl-2-oxobutanoate
Step 2 of 4: 3-isopropylmalate dehydratase (EC 4.2.1.33). Genes: leuC (C3K47_08280, A0A2S5A3B7), leuD (C3K47_08285, A0A2S5A3D3)
  (2R,3S)-3-isopropylmalate = (2S)-2-isopropylmalate [RHEA:32287]
Step 3 of 4: 3-isopropylmalate dehydrogenase (EC 1.1.1.85). Genes: leuB (C3K47_08290, A0A2S5A410)
  (2R,3S)-3-isopropylmalate + NAD(+) = 4-methyl-2-oxopentanoate + CO2 + NADH [RHEA:32271]
Step 4 of 4: branched-chain-amino-acid transaminase (EC 2.6.1.42). Genes: ilvE (C3K47_12245, A0A2S5A0X6)
  L-isoleucine + 2-oxoglutarate = (S)-3-methyl-2-oxopentanoate + L-glutamate [RHEA:24801]
  L-leucine + 2-oxoglutarate = 4-methyl-2-oxopentanoate + L-glutamate [RHEA:18321]
  L-valine + 2-oxoglutarate = 3-methyl-2-oxobutanoate + L-glutamate [RHEA:24813]
Step 4 of 4: branched-chain-amino-acid transaminase (EC 2.6.1.42). Genes: C3K47_00375 (A0A2S5A8R9)
  L-isoleucine + 2-oxoglutarate = (S)-3-methyl-2-oxopentanoate + L-glutamate [RHEA:24801]
  L-valine + 2-oxoglutarate = 3-methyl-2-oxobutanoate + L-glutamate [RHEA:24813]
  L-leucine + 2-oxoglutarate = 4-methyl-2-oxopentanoate + L-glutamate [RHEA:18321]
